# Enzyme classification > EC_1 oxidoreductases > EC_1.8 oxidoreductase acting on sulfur group of donor

Organism: Setaria viridis
Source: MapMan bin assignment (PLAZA 5.0)

Genes assigned to this bin (1):
- LOC117852784 (sulfiredoxin, chloroplastic/mitochondrial)

Identifier: 50.1.8
Parent bin: Enzyme classification > EC_1 oxidoreductases
